MapMan bin: RNA processing > RNA surveillance > mRNA deadenylation-dependent decay > mRNA deadenylation > CCR4-NOT complex > component NOT2
Species: Lotus japonicus
Database: MapMan bin assignment (PLAZA 5.0)
Identifier: 16.4.2.1.2.4
Parent bin: RNA processing > RNA surveillance > mRNA deadenylation-dependent decay > mRNA deadenylation > CCR4-NOT complex

Genes assigned to this bin (2):
- Lj3g0019780
- Lj3g0000216
